A KEGG organism pathway
Organism: Gallus gallus (chicken) (Eukaryotes > Animals > Birds > Galliformes)
The steps and any description are KEGG's general ones. This genome's genes are matched to them by orthology.

[Reaction sequence 1]
1) D-Mannose => D-Mannose 6-phosphate. ATP + D-Mannose <=> ADP + D-Mannose 6-phosphate (R01326, EC 2.7.1.1). Catalysed by hexokinase: HK1 (373889), HK2 (374044), HKDC1 (423698), HK3 (768421).
2) D-Mannose 6-phosphate <=> D-Mannose 1-phosphate (R01818, EC 5.4.2.8). Catalysed by phosphomannomutase: PMM1 (417989), PMM2 (427679).
3) D-Mannose 1-phosphate => GDP-mannose. GTP + D-Mannose 1-phosphate <=> Diphosphate + GDP-mannose (R00885, EC 2.7.7.13). Catalysed by mannose-1-phosphate guanylyltransferase: GMPPB (415924), GMPPA (769292).

[Reaction sequence 2]
1) GDP-mannose => GDP-4-dehydro-6-deoxy-D-mannose. GDP-mannose <=> GDP-4-dehydro-6-deoxy-D-mannose + H2O (R00888, EC 4.2.1.47). Catalysed by GDPmannose 4,6-dehydratase: GMDS (420890).
2) GDP-4-dehydro-6-deoxy-D-mannose => GDP-L-fucose. GDP-L-fucose + NADP+ <=> GDP-4-dehydro-6-deoxy-D-mannose + NADPH + H+ (R05692, EC 1.1.1.271). Catalysed by GDP-L-fucose synthase: GFUS (420292).

[Further reactions]
* D-Fructose 6-phosphate <=> D-Mannose 6-phosphate. D-Mannose 6-phosphate <=> D-Fructose 6-phosphate (R00772, EC 5.3.1.8). Catalysed by mannose-6-phosphate isomerase: MPI (769765).
* D-Fructose => D-Fructose 6-phosphate. ATP + D-Fructose <=> ADP + D-Fructose 6-phosphate (R00760, EC 2.7.1.1). Catalysed by hexokinase: HK1, HK2, HKDC1, HK3.
* D-Fructose 6-phosphate => D-Fructose 1,6-bisphosphate. ATP + D-Fructose 6-phosphate <=> ADP + D-Fructose 1,6-bisphosphate (R00756, EC 2.7.1.11). Catalysed by 6-phosphofructokinase 1: PFKL (769850), PFKM (374064), PFKP (428411).
* D-Fructose 1,6-bisphosphate => D-Fructose 6-phosphate. D-Fructose 1,6-bisphosphate + H2O <=> D-Fructose 6-phosphate + Orthophosphate (R00762, EC 3.1.3.11). Catalysed by fructose-1,6-bisphosphatase I: FBP2 (395217), FBP1 (395218).
* D-Fructose 1,6-bisphosphate <=> D-Glyceraldehyde 3-phosphate. D-Fructose 1,6-bisphosphate <=> Glycerone phosphate + D-Glyceraldehyde 3-phosphate (R01068, EC 4.1.2.13). Catalysed by fructose-bisphosphate aldolase, class I: ALDOB (427308), ALDOC (395492).
* beta-D-Fructose 2,6-bisphosphate => D-Fructose 6-phosphate. beta-D-Fructose 2,6-bisphosphate + H2O <=> D-Fructose 6-phosphate + Orthophosphate (R00763, EC 3.1.3.46). Catalysed by 6-phosphofructo-2-kinase / fructose-2,6-biphosphatase 3: PFKFB3 (418247); fructose-2,6-bisphosphatase: TIGAR (419040); 6-phosphofructo-2-kinase / fructose-2,6-biphosphatase 1: PFKFB1 (415906); 6-phosphofructo-2-kinase / fructose-2,6-biphosphatase 2: PFKFB2 (419850); 6-phosphofructo-2-kinase / fructose-2,6-biphosphatase 4: PFKFB4 (100859653).
* D-Fructose => D-Fructose 1-phosphate. ATP + D-Fructose <=> ADP + D-Fructose 1-phosphate (R00866, EC 2.7.1.3). Catalysed by ketohexokinase: KHK (107053156).
* D-Fructose 1-phosphate <=> Glycerone phosphate + D-Glyceraldehyde (R02568, EC 4.1.2.13). Catalysed by fructose-bisphosphate aldolase, class I: ALDOB, ALDOC.
* beta-D-Fructose 2,6-bisphosphate => beta-D-Fructose 6-phosphate. beta-D-Fructose 2,6-bisphosphate + H2O <=> beta-D-Fructose 6-phosphate + Orthophosphate (R02731, EC 3.1.3.46). Catalysed by 6-phosphofructo-2-kinase / fructose-2,6-biphosphatase 3: PFKFB3; fructose-2,6-bisphosphatase: TIGAR.
* D-Sorbitol <=> D-Fructose. D-Sorbitol + NAD+ <=> D-Fructose + NADH + H+ (R00875, EC 1.1.1.14). Catalysed by L-iditol 2-dehydrogenase: SORD (415332).
* D-Sorbitol <=> alpha-D-Glucose. D-Sorbitol + NADP+ <=> alpha-D-Glucose + NADPH + H+ (R01787, EC 1.1.1.21). Catalysed by aldehyde reductase: AKR1B1 (418169), AKR1E2 (418171), AKR1B1L (425137), AKR1B10 (395338), AKR1B10L3 (418170), AKR1B10L4 (772271).
* L-Fucose => L-Fucose 1-phosphate. ATP + L-Fucose <=> ADP + L-Fucose 1-phosphate (R03161, EC 2.7.1.52). Catalysed by fucokinase: FUK (770049).
* L-Fucose 1-phosphate <=> GDP-L-fucose. GTP + L-Fucose 1-phosphate <=> Diphosphate + GDP-L-fucose (R01951, EC 2.7.7.30). Catalysed by fucose-1-phosphate guanylyltransferase: FPGT (100533998).

[Compounds on the reference map, across all species]
D-Fructose 6-phosphate; D-Fructose; GDP-mannose; Glycerone phosphate; D-Glyceraldehyde 3-phosphate; D-Mannose; (S)-Lactate; L-Sorbose; alpha-D-Glucose; D-Mannose 6-phosphate; GDP-L-fucose; D-Fructose 1,6-bisphosphate; Mannitol; (S)-Lactaldehyde; Mannan; L-Rhamnose; D-Glyceraldehyde; D-Mannose 1-phosphate; D-Mannitol 1-phosphate; beta-D-Fructose 2,6-bisphosphate; D-Sorbitol; L-Rhamnulose; GDP-D-mannuronate; L-Fucose; D-Fructose 1-phosphate; Sorbitol 6-phosphate; L-Fuculose 1-phosphate; L-Rhamnulose 1-phosphate; GDP-4-dehydro-6-deoxy-D-mannose; Fructan; D-Allose; L-Fuconate; L-Fuculose; (Alginate)n; L-Rhamnonate; L-Rhamnofuranose; 1,4-beta-D-Mannan; Sorbose 1-phosphate; D-Allose 6-phosphate; GDP-6-deoxy-D-talose; L-Fucose 1-phosphate; L-Rhamnono-1,4-lactone; GDP-6-deoxy-D-mannose; beta-D-Fructose 2-phosphate; 2-Dehydro-3-deoxy-L-fuconate; 2-Dehydro-3-deoxy-L-rhamnonate; (beta-D-Mannuronate)n; Oligouronide with 4-deoxy-alpha-L-erythro-hex-4-enopyranuronosyl group; ADP-mannose; 2-(alpha-D-Mannosyl)-3-phosphoglycerate; 2-O-(alpha-D-Mannosyl)-D-glycerate; L-Fucono-1,5-lactone; D-Allulose 6-phosphate; 2,4-Diketo-3-deoxy-L-fuconate; beta-L-Fucopyranose

Name of this pathway: Fructose and mannose metabolism - Gallus gallus (chicken)
KEGG pathway gga00051
Class: Metabolism > Carbohydrate metabolism

[Modules complete in this genome]
* GDP-L-Fuc biosynthesis, GDP-Man => GDP-L-Fuc (M01016)
* GDP-Man biosynthesis, Man => GDP-Man (M01015)
* GDP-Man biosynthesis, Fru-6P => GDP-Man (M01000)

[Related pathways]
* Glycolysis / Gluconeogenesis; Galactose metabolism; Ascorbate and aldarate metabolism; N-Glycan biosynthesis; Amino sugar and nucleotide sugar metabolism; Pyruvate metabolism
